L-lysine biosynthesis via DAP pathway in Micromonospora coriariae

Class: Amino-acid biosynthesis. Proteins placed by automatic annotation (unreviewed entries).

Sub-pathway: (S)-tetrahydrodipicolinate from L-aspartate
Step 1 of 4: aspartate kinase (EC 2.7.2.4). Genes: GA0070607_2819 (A0A1C4VXH0)
  L-aspartate + ATP = 4-phospho-L-aspartate + ADP [RHEA:23776]
Step 2 of 4: aspartate-semialdehyde dehydrogenase (EC 1.2.1.11). Genes: asd (GA0070607_2820, A0A1C4VXG7), asd (GA0070607_3724, A0A1C4WIY0)
  L-aspartate 4-semialdehyde + phosphate + NADP(+) = 4-phospho-L-aspartate + NADPH + H(+) [RHEA:24284]
Step 3 of 4: 4-hydroxy-tetrahydrodipicolinate synthase (EC 4.3.3.7). Genes: dapA (GA0070607_1112, A0A1C4UTJ4)
  L-aspartate 4-semialdehyde + pyruvate = (2S,4S)-4-hydroxy-2,3,4,5-tetrahydrodipicolinate + H2O + H(+) [RHEA:34171]
Step 4 of 4: 4-hydroxy-tetrahydrodipicolinate reductase (EC 1.17.1.8). Genes: dapB (GA0070607_1125, A0A1C4UU11)
  (S)-2,3,4,5-tetrahydrodipicolinate + NAD(+) + H2O = (2S,4S)-4-hydroxy-2,3,4,5-tetrahydrodipicolinate + NADH + H(+) [RHEA:35323]
  (S)-2,3,4,5-tetrahydrodipicolinate + NADP(+) + H2O = (2S,4S)-4-hydroxy-2,3,4,5-tetrahydrodipicolinate + NADPH + H(+) [RHEA:35331]

Sub-pathway: LL-2,6-diaminopimelate from (S)-tetrahydrodipicolinate (succinylase route)
Step 1 of 3: 2,3,4,5-tetrahydropyridine-2,6-dicarboxylate N-succinyltransferase (EC 2.3.1.117). Genes: dapD (GA0070607_3464, A0A1C4WD17)
  (S)-2,3,4,5-tetrahydrodipicolinate + succinyl-CoA + H2O = (S)-2-succinylamino-6-oxoheptanedioate + CoA [RHEA:17325]

Sub-pathway: DL-2,6-diaminopimelate from LL-2,6-diaminopimelate
Step 1 of 1: diaminopimelate epimerase (EC 5.1.1.7). Genes: dapF (GA0070607_1051, A0A1C4US55)
  (2S,6S)-2,6-diaminopimelate = meso-2,6-diaminopimelate [RHEA:15393]

Sub-pathway: L-lysine from DL-2,6-diaminopimelate
Step 1 of 1: diaminopimelate decarboxylase (EC 4.1.1.20). Genes: lysA (GA0070607_3608, A0A1C4WGL4)
  meso-2,6-diaminopimelate + H(+) = L-lysine + CO2 [RHEA:15101]
